Streptomycin biosynthesis in uncultured Gardnerella sp.
Subsystem of 293424.21 (emmamglass/bacterialvaginosis_interactions), a genome-scale metabolic model of uncultured Gardnerella sp.. It holds 6 reactions and 6 genes.
The model file names no subsystems; reactions are grouped by the subsystem or pathway that their identifiers have in BiGG, VMH, KEGG or MetaCyc, so a group may be only a fragment of its pathway.
Gene identifiers with a prefix, such as lrr:N134_07555, appear to be sequence matches in KEGG and can belong to other species.

1. Dttp:Alpha-D-Glucose-1-Phosphate Thymidylyltransferase (rxn33715_c), EC 2.7.7.24
   Glucose-1-phosphate + TTP <=> PPi + dTDPglucose  (cytosol)
   Genes: lrr:N134_07555

2. Dtdp-Glucose 4,6-Dehydratase (rxn33182_c), EC 4.2.1.46
   dTDPglucose => H2O + dTDP-4-oxo-6-deoxy-D-glucose  (cytosol)
   Genes: lru:HMPREF0538_20365

3. dTDP-4-dehydro-6-deoxy-D-glucose 3,5-epimerase (rxn02000_c), EC 5.1.3.13
   dTDP-4-oxo-6-deoxy-D-glucose <=> dTDP-4-oxo-L-rhamnose  (cytosol)
   Genes: lrr:N134_07550

4. Dtdp-4-Dehydrorhamnose Reductase (rxn32259_c), EC 1.1.1.133
   dTDP-4-oxo-L-rhamnose + NADPH + H+ <=> dTDP-rhamnose + NADP  (cytosol)
   Genes: lor:AYI71_01845

5. Hexokinase (rxn34232_c), EC 2.7.1.1, 2.7.1.2
   ATP + D-Glucose <=> ADP + H+ + D-glucose-6-phosphate  (cytosol)
   Genes: lrt:LRI_0764

6. Myo-Inositol-1(Or 4)-Monophosphatase (rxn28001_c), EC 3.1.3.25
   Inositol 3-phosphate + H2O => Phosphate + L-Inositol  (cytosol)
   Genes: lmu:LBLM1_07775

Genes: lor:AYI71_01845, lrr:N134_07555, lrr:N134_07550, lrt:LRI_0764, lmu:LBLM1_07775, lru:HMPREF0538_20365